Organism: Setaria viridis
Source: MapMan bin assignment (PLAZA 5.0)

Genes assigned to this bin (4):
LOC117833390, LOC117854203, LOC117859747, LOC117863509

MapMan bin: Cell cycle organisation > cell cycle control > cyclin-dependent regulation > cyclin-dependent protein kinase complex > catalytic component CDKB
Identifier: 13.1.1.2.2
Parent bin: Cell cycle organisation > cell cycle control > cyclin-dependent regulation > cyclin-dependent protein kinase complex
